Organism: Natrialba taiwanensis DSM 12281. Proteins placed by automatic annotation (unreviewed entries).

Sub-pathway: 4-methyl-5-(2-phosphoethyl)-thiazole from 5-(2-hydroxyethyl)-4-methylthiazole
Step 1 of 1: hydroxyethylthiazole kinase (EC 2.7.1.50). Genes: thiM (C484_15897, L9ZQQ6)
  5-(2-hydroxyethyl)-4-methylthiazole + ATP = 4-methyl-5-(2-phosphooxyethyl)-thiazole + ADP + H(+) [RHEA:24212]

Sub-pathway: thiamine phosphate from 4-amino-2-methyl-5-diphosphomethylpyrimidine and 4-methyl-5-(2-phosphoethyl)-thiazole
Step 1 of 1: thiamine phosphate synthase (EC 2.5.1.3). Genes: thiE (C484_15892, L9ZPH2)
  2-(2-carboxy-4-methylthiazol-5-yl)ethyl phosphate + 4-amino-2-methyl-5-(diphosphooxymethyl)pyrimidine + 2 H(+) = thiamine phosphate + CO2 + diphosphate [RHEA:47848]
  2-[(2R,5Z)-2-carboxy-4-methylthiazol-5(2H)-ylidene]ethyl phosphate + 4-amino-2-methyl-5-(diphosphooxymethyl)pyrimidine + 2 H(+) = thiamine phosphate + CO2 + diphosphate [RHEA:47844]
  4-methyl-5-(2-phosphooxyethyl)-thiazole + 4-amino-2-methyl-5-(diphosphooxymethyl)pyrimidine + H(+) = thiamine phosphate + diphosphate [RHEA:22328]

Sub-pathway: thiamine diphosphate from thiamine phosphate
Step 1 of 1: thiamine-phosphate kinase (EC 2.7.4.16). Genes: thiL (C484_17911, L9ZMH2)
  thiamine phosphate + ATP = thiamine diphosphate + ADP [RHEA:15913]

Not placed at a step:
Member: tRNA uracil 4-sulfurtransferase (EC 2.8.1.4). Genes: thiI (C484_19862, L9ZGZ7)
  [ThiI sulfur-carrier protein]-S-sulfanyl-L-cysteine + a uridine in tRNA + 2 reduced [2Fe-2S]-[ferredoxin] + ATP + H(+) = [ThiI sulfur-carrier protein]-L-cysteine + a 4-thiouridine in tRNA + 2 oxidized [2Fe-2S]-[ferredoxin] + AMP + diphosphate [RHEA:24176]
  [ThiS sulfur-carrier protein]-C-terminal Gly-Gly-AMP + S-sulfanyl-L-cysteinyl-[cysteine desulfurase] + AH2 = [ThiS sulfur-carrier protein]-C-terminal-Gly-aminoethanethioate + L-cysteinyl-[cysteine desulfurase] + A + AMP + 2 H(+) [RHEA:43340]
Member: phosphomethylpyrimidine synthase (EC 4.1.99.17). Genes: thiC (C484_15128, L9ZTQ6)
  5-amino-1-(5-phospho-beta-D-ribosyl)imidazole + S-adenosyl-L-methionine = 4-amino-2-methyl-5-(phosphooxymethyl)pyrimidine + CO + 5'-deoxyadenosine + formate + L-methionine + 3 H(+) [RHEA:24840]
Member: sulfide-dependent adenosine diphosphate thiazole synthase (EC 2.4.2.59). Genes: thi4 (C484_08563, M0A441)
  hydrogen sulfide + glycine + NAD(+) = ADP-5-ethyl-4-methylthiazole-2-carboxylate + nicotinamide + 3 H2O + H(+) [RHEA:55704]

Pathway: thiamine diphosphate biosynthesis (cofactor biosynthesis) in Natrialba taiwanensis DSM 12281.
